MapMan bin: Chromatin organisation > post-translational histone modification > histone acetylation > NuA4 histone acetyltransferase complex > assembly platform > assembly platform component TRA1
Species: Medicago truncatula
Database: MapMan bin assignment (PLAZA 5.0)
Identifier: 12.3.1.1.2.2
Parent bin: Chromatin organisation > post-translational histone modification > histone acetylation > NuA4 histone acetyltransferase complex > assembly platform

Genes assigned to this bin (1):
- Medtr5g022000
